One subsystem of EMBL GEMs Streptomyces aidingensis CGMCC 4 5739, a genome-scale metabolic model of Streptomyces aidingensis CGMCC 4 5739: 15 reactions and 2 genes.
The model file names no subsystems; reactions are grouped by the subsystem or pathway that their identifiers have in BiGG, VMH, KEGG or MetaCyc, so a group may be only a fragment of its pathway.

1. 3-methylbutanoic acid transport via diffusion (extracellular to periplasm)
   3-Methylbutanoic acid [extracellular space] <=> 3-Methylbutanoic acid [periplasm]
   Genes: WP_093836818.1

2. 4-hydroxybenzaldehyde transport via diffusion (extracellular to periplasm)
   4-Hydroxybenzaldehyde [extracellular space] <=> 4-Hydroxybenzaldehyde [periplasm]
   Genes: WP_093836818.1

3. 4-Hydroxybenzoate transport (extracellular)
   4-Hydroxybenzoate [extracellular space] <=> 4-Hydroxybenzoate [periplasm]
   Genes: WP_093836818.1

4. Arsenate transporter (extracellular to periplasm)
   Arsenate [extracellular space] <=> Arsenate [periplasm]
   Genes: WP_093836818.1

5. Benzaldehyde transport via diffusion (Extra-organism to periplasm)
   Benzaldehyde [periplasm] <=> Benzaldehyde [extracellular space]
   Genes: WP_093836818.1

6. Deoxyadenosine transport via diffusion (extracellular to periplasm)
   Deoxyadenosine [extracellular space] <=> Deoxyadenosine [periplasm]

7. Deoxycytidine transport via diffusion (extracellular to periplasm)
   Deoxycytidine [extracellular space] <=> Deoxycytidine [periplasm]

8. Guanine transport via diffusion (extracellular to periplasm)
   Guanine [extracellular space] <=> Guanine [periplasm]
   Genes: WP_093836818.1

9. 4-hydroxyphenylacetate transport via diffusion (extracellular to periplasm)
   4-Hydroxyphenylacetate [extracellular space] <=> 4-Hydroxyphenylacetate [periplasm]
   Genes: WP_093839854.1

10. Isobutyrate transport via diffusion (extracellular to periplasm)
   Isobutyrate [extracellular space] <=> Isobutyrate [periplasm]
   Genes: WP_093836818.1

11. Oxalate:Formate antiporter (extracellular to periplasm)
   Oxalate [extracellular space] <=> Oxalate [periplasm]
   Genes: WP_093836818.1

12. Protoheme transport irreversible out via diffusion (periplasm to extracellular)
   Protoheme [periplasm] => Protoheme [extracellular space]

13. Propanol transport via diffusion (extracellular to periplasm)
   1-Propanol [extracellular space] <=> 1-Propanol [periplasm]
   Genes: WP_093836818.1

14. Toluene  outer membrane porin transport
   Toluene [extracellular space] <=> Toluene [periplasm]
   Genes: WP_093836818.1

15. Uridine transport via diffusion (extracellular to periplasm)
   Uridine [extracellular space] <=> Uridine [periplasm]

Genes: WP_093836818.1, WP_093839854.1

Subsystem: Transport, Outer Membrane